MapMan bin: Cell division > cell cycle organisation > cell cycle control > MuvB/DREAM regulatory complexes > E2F-DP dimer
Species: Arabidopsis thaliana
Database: MapMan bin assignment (MapMan store resource 532)
Identifier: 13.2.1.9.4
Parent bin: Cell division > cell cycle organisation > cell cycle control > MuvB/DREAM regulatory complexes
Child terms with annotated genes: Cell division > cell cycle organisation > cell cycle control > MuvB/DREAM regulatory complexes > E2F-DP dimer > component E2F (3); Cell division > cell cycle organisation > cell cycle control > MuvB/DREAM regulatory complexes > E2F-DP dimer > component DPa/b (2)

Cell division > cell cycle organisation > cell cycle control > MuvB/DREAM regulatory complexes > E2F-DP dimer > component E2F (3):
E2F3, E2F1, ATE2F2

Cell division > cell cycle organisation > cell cycle control > MuvB/DREAM regulatory complexes > E2F-DP dimer > component DPa/b (2):
- DPB (Transcription factor DP)
- DPA (Transcription factor DP)
